Drug metabolism - other enzymes in unclassified Faecalibacterium (metagenomic species pangenome msp_1255)
Subsystem of Gut microbiome atlas model msp_1255, a genome-scale metabolic model of unclassified Faecalibacterium (metagenomic species pangenome msp_1255). It holds 5 reactions.
The model file names no subsystems; reactions are grouped by the subsystem or pathway that their identifiers have in BiGG, VMH, KEGG or MetaCyc, so a group may be only a fragment of its pathway.

- NH3 + Doxifluridine → H2O + H+ + 5'-Deoxy-5-fluorocytidine in the cytosol. 5'-deoxy-5-fluorocytidine aminohydrolase (EC 3.5.4.5), no gene assigned.
- ATP + 5-Fluorouridine ⇌ ADP + 5-Fluorouridine monophosphate in the cytosol. ATP:5-fluorouridine 5'-phosphotransferase (EC 2.7.1.48), no gene assigned.
- ATP + Floxuridine → ADP + 5-Fluorodeoxyuridine monophosphate in the cytosol. ATP:5-fluorodeoxyuridine 5'-phosphotransferase (EC 2.7.1.21), no gene assigned.
- PPi + AMP + L-Glutamate + H+ + 6-Thioguanosine monophosphate → H2O + ATP + L-Glutamine + 6-Thioxanthine 5'-monophosphate in the cytosol. 6-thioxanthine 5'-monophosphate:L-glutamine amido-ligase (EC 6.3.5.2), no gene assigned.
- H2O + SN-38G → Glucuronate + SN-38 in the cytosol. SN38 glucuronide glucuronosohydrolase (EC 3.2.1.31), no gene assigned.